EMBL GEMs Parafilimonas terrae DSM 28286: Lysine metabolism
Organism: Parafilimonas terrae DSM 28286
6 reactions and 6 genes.
The model file names no subsystems; reactions are grouped by the subsystem or pathway that their identifiers have in BiGG, VMH, KEGG or MetaCyc, so a group may be only a fragment of its pathway.

1. Lysine oxygenase, EC 1.13.12.2
   L-Lysine + O2 -> CO2 + H+ + H2O + 5-Aminopentanamide  (cytosol)
   Genes: WP_090654324.1

2. APENTAMAH, EC 3.5.1.30
   H2O + 5-Aminopentanamide -> 5-Aminopentanoate + Ammonia  (cytosol)
   Genes: WP_090662454.1

3. 5-aminopentanoate:2-oxoglutarate aminotransferase, EC 2.6.1.48
   2-Oxoglutarate + 5-Aminopentanoate <-> L-Glutamate + 5-Oxopentanoate  (cytosol)

4. Glutarate-semialdehyde:NAD+ oxidoreductase, EC 1.2.1.20
   H2O + NAD+ + 5-Oxopentanoate -> 2 H+ + NADH + Glutarate  (cytosol)
   Genes: WP_090658079.1 or WP_090662580.1

5. Glutaryl-CoA synthetase, EC 6.2.1.6
   ATP + CoA + Glutarate -> ADP + Phosphate + Glutaryl-CoA  (cytosol)
   Genes: WP_090656109.1

6. Glutaryl-CoA dehydrogenase (citosol), EC 1.3.99.7
   FAD + H+ + Glutaryl-CoA -> Crotonoyl-CoA + CO2 + FADH2  (cytosol)
   Genes: WP_090656027.1

Genes: WP_090662454.1, WP_090656109.1, WP_090656027.1, WP_090654324.1, WP_090658079.1, WP_090662580.1